Carbohydrate-active enzymes of one genome, by CAZy family (locus or protein name [GenBank protein]).
Glycoside Hydrolases (GH) in 29 proteins; GlycosylTransferases (GT) in 33 proteins; Polysaccharide Lyases (PL) in 4 proteins; Carbohydrate Esterases (CE) in 2 proteins; Auxiliary Activitys (AA) in 1 proteins; Carbohydrate-Binding Modules (CBM) in 15 proteins

GH3
  PHLH8_17210 (NagZ) [BBP82079.1]
GH13
  PHLH8_30220 [BBP83380.1]
  PHLH8_29820 [BBP83340.1]
  PHLH8_29810 (GlgE) [BBP83339.1]
  PHLH8_23750 [BBP82733.1]
GH17
  PHLH8_44040 (NdvC) [BBP84762.1]
GH17+GT2
  PHLH8_46010 (fragment) [BBP84959.1]
GH19
  PHLH8_25390 [BBP82897.1]
  PHLH8_41840 (fragment) [BBP84542.1]
  PHLH8_08200 [BBP81178.1]
GH23
  PHLH8_18390 [BBP82197.1]
  PHLH8_17050 [BBP82063.1]
  PHLH8_44980 [BBP84856.1]
  PHLH8_48350 (MltF) [BBP85193.1]
GH23+CBM50+CBM50+CBM50
  PHLH8_19390 [BBP82297.1]
GH31
  PHLH8_21450 [BBP82503.1]
GH50
  PHLH8_13830 [BBP81741.1]
GH73
  PHLH8_39290 (FlgJ) [BBP84287.1]
GH77
  PHLH8_30230 [BBP83381.1]
GH102
  PHLH8_33220 [BBP83680.1]
GH103
  PHLH8_08900 [BBP81248.1]
  PHLH8_08840 [BBP81242.1]
GHnc
  PHLH8_17650 [BBP82123.1]
  PHLH8_08850 (RlpA) [BBP81243.1]
GT2
  PHLH8_54570 [BBP85815.1]
  PHLH8_54930 [BBP85851.1]
  PHLH8_49310 (Alg8) [BBP85289.1]
  PHLH8_15820 [BBP81940.1]
  PHLH8_15830 (WbbL) (fragment) [BBP81941.1]
  PHLH8_46020 (fragment) [BBP84960.1]
  PHLH8_39140 [BBP84272.1]
GT4
  PHLH8_56890 (WbpZ) [BBP86047.1]
  PHLH8_54630 (WaaG) [BBP85821.1]
  PHLH8_56870 [BBP86045.1]
  PHLH8_49990 [BBP85357.1]
  PHLH8_15370 [BBP81895.1]
  PHLH8_08600 [BBP81218.1]
GT5
  PHLH8_30250 (GlgA) [BBP83383.1]
GT9
  PHLH8_54640 (WaaC) [BBP85822.1]
  PHLH8_54650 (WaaF) [BBP85823.1]
GT19
  PHLH8_45780 (LpxB) [BBP84936.1]
GT28
  PHLH8_12280 (MurG) [BBP81586.1]
GT30
  PHLH8_54430 (WaaA) [BBP85801.1]
GT35
  PHLH8_27020 (GlgP) [BBP83060.1]
GT51
  PHLH8_55200 [BBP85878.1]
  PHLH8_03870 (MtgA) [BBP80745.1]
  PHLH8_53060 [BBP85664.1]
  PHLH8_51250 (MrcB) [BBP85483.1]
GT84+GH189+GH94
  PHLH8_34320 (NdvB) [BBP83790.1]
GT104
  PHLH8_23010 [BBP82659.1]
GT119
  PHLH8_12270 (FtsW) [BBP81585.1]
  PHLH8_08830 [BBP81241.1]
GTnc
  PHLH8_30160 [BBP83374.1]
  PHLH8_15780 [BBP81936.1]
  PHLH8_39220 (RkpO) [BBP84280.1]
  PHLH8_15810 (WbmB) [BBP81939.1]
PL5
  PHLH8_49370 (AlgL) [BBP85295.1]
PL7
  PHLH8_04570 [BBP80815.1]
  PHLH8_19010 [BBP82259.1]
  PHLH8_18960 [BBP82254.1]
CE4
  PHLH8_38350 [BBP84193.1]
CE11
  PHLH8_12340 (LpxC) [BBP81592.1]
AA10+CBM73
  PHLH8_35790 (GbpA) [BBP83937.1]
CBM32+CBM5+CBM5
  PHLH8_48530 [BBP85211.1]
  PHLH8_02490 [BBP80607.1]
CBM48+GH13
  PHLH8_29830 (GlgB) [BBP83341.1]
  PHLH8_30200 [BBP83378.1]
  PHLH8_30240 [BBP83382.1]
CBM50
  PHLH8_00190 [BBP80377.1]
  PHLH8_45610 [BBP84919.1]
  PHLH8_54100 (Amib_2) [BBP85768.1]
CBMnc
  PHLH8_31810 [BBP83539.1]
  PHLH8_13050 [BBP81663.1]
  PHLH8_31840 [BBP83542.1]

Name of this entry: Pseudomonas sp. Pc102.